L-methionine biosynthesis via de novo pathway in Desulfosudis oleivorans Hxd3

Class: Amino-acid biosynthesis. Proteins placed by automatic annotation (unreviewed entries).

Sub-pathway: L-homoserine from L-aspartate
Step 1 of 3: aspartate kinase (EC 2.7.2.4). Genes: Dole_0773 (A8ZVC2)
  L-aspartate + ATP = 4-phospho-L-aspartate + ADP [RHEA:23776]
Step 2 of 3: aspartate-semialdehyde dehydrogenase (EC 1.2.1.11). Genes: asd (Dole_2220, A8ZUJ2)
  L-aspartate 4-semialdehyde + phosphate + NADP(+) = 4-phospho-L-aspartate + NADPH + H(+) [RHEA:24284]
Step 3 of 3: homoserine dehydrogenase (EC 1.1.1.3). Genes: Dole_0291 (A8ZS83)
  L-homoserine + NADP(+) = L-aspartate 4-semialdehyde + NADPH + H(+) [RHEA:15761]

Sub-pathway: O-acetyl-L-homoserine from L-homoserine
Step 1 of 1: homoserine O-acetyltransferase (EC 2.3.1.31). Genes: metXA (Dole_0752, A8ZVA1)
  L-homoserine + acetyl-CoA = O-acetyl-L-homoserine + CoA [RHEA:13701]
